Organism: Zea mays
Source: MapMan bin assignment (PLAZA 5.0)

Precursor Z (2):
LOC100272516 LOC100282527

Molybdopterin (6):
LOC100191959 LOC100280109 LOC100281638 LOC100284923 LOC103638013 Zm00001eb182270

Ion insertion (1):
- LOC100382050 (viviparous10)

Modification (2):
- LOC103629655 (molybdenum cofactor sulfurase)
- LOC103638882 (molybdenum cofactor sulfurase)

MapMan bin: Coenzyme metabolism > molybdenum cofactor biosynthesis
Identifier: 7.1
Parent bin: Coenzyme metabolism
Child terms with annotated genes: Coenzyme metabolism > molybdenum cofactor biosynthesis > precursor Z biosynthesis (2); Coenzyme metabolism > molybdenum cofactor biosynthesis > molybdopterin biosynthesis (6); Coenzyme metabolism > molybdenum cofactor biosynthesis > molybdenum ion insertion (1); Coenzyme metabolism > molybdenum cofactor biosynthesis > modification (2)
